Chorismate biosynthesis in Paenibacillus mucilaginosus 3016

Class: Metabolic intermediate biosynthesis. Proteins placed by automatic annotation (unreviewed entries).

Sub-pathway: chorismate from D-erythrose 4-phosphate and phosphoenolpyruvate
Step 2 of 7: 3-dehydroquinate synthase (EC 4.2.3.4). Genes: aroB (PM3016_3031, H6NAH4)
  7-phospho-2-dehydro-3-deoxy-D-arabino-heptonate = 3-dehydroquinate + phosphate [RHEA:21968]
Step 3 of 7: 3-dehydroquinate dehydratase (EC 4.2.1.10). Genes: aroQ (PM3016_2889, H6NL54)
  3-dehydroquinate = 3-dehydroshikimate + H2O [RHEA:21096]
Step 4 of 7: shikimate dehydrogenase (NADP(+)) (EC 1.1.1.25); quinate/shikimate dehydrogenase [NAD(P)(+)] (EC 1.1.1.282); quinate/shikimate dehydrogenase (NAD(+)) (EC 1.1.1.24). Genes: aroE (PM3016_5624, H6NIK5)
  shikimate + NADP(+) = 3-dehydroshikimate + NADPH + H(+) [RHEA:17737]
  L-quinate + NAD(+) = 3-dehydroquinate + NADH + H(+) [RHEA:22364]
  shikimate + NAD(+) = 3-dehydroshikimate + NADH + H(+) [RHEA:17741]
Step 5 of 7: shikimate kinase (EC 2.7.1.71). Genes: aroK (PM3016_5310, H6NB47)
  shikimate + ATP = 3-phosphoshikimate + ADP + H(+) [RHEA:13121]
Step 6 of 7: 3-phosphoshikimate 1-carboxyvinyltransferase (EC 2.5.1.19). Genes: aroA (PM3016_2452, H6NA94), aroA (PM3016_5306, H6NR18)
  3-phosphoshikimate + phosphoenolpyruvate = 5-O-(1-carboxyvinyl)-3-phosphoshikimate + phosphate [RHEA:21256]
Step 7 of 7: chorismate synthase (EC 4.2.3.5). Genes: aroC (PM3016_2453, H6NA95), aroC (PM3016_3030, H6NAH3)
  5-O-(1-carboxyvinyl)-3-phosphoshikimate = chorismate + phosphate [RHEA:21020]
